# AA955G00002 targets

Organism: Aethionema arabicum
Source: PlantRegMap
Method: promoter motif matches that lie in conserved elements or pass the FunTFBS conservation filter

Targets with a functional binding site (FunTFBS) (509):
AA102G00083, AA102G00088, AA102G00125, AA102G00183, AA102G00185, AA102G00251, AA102G00274, AA102G00298, AA102G00319, AA102G00320, AA102G00321, AA102G00322, AA102G00325, AA1035G00001, AA105G00038, AA106G00006, AA10G00047, AA10G00055, AA10G00092, AA10G00136, AA10G00167, AA10G00211, AA10G00230, AA10G00291, AA10G00305,
AA10G00328, AA10G00339, AA10G00440, AA10G00470, AA10G00473, AA113G00013, AA118G00021, AA118G00043, AA119G00011, AA119G00014, AA11G00050, AA11G00051, AA123G00055, AA123G00061, AA123G00066, AA123G00077, AA12G00162, AA131G00008, AA131G00066, AA132G00004, AA132G00006, AA132G00007, AA1332G00001, AA13G00038, AA13G00039,
AA13G00082, AA13G00091, AA13G00131, AA13G00132, AA14G00010, AA14G00073, AA14G00093, AA15G00099, AA15G00131, AA15G00139, AA15G00142, AA168G00019, AA169G00012, AA16G00004, AA16G00035, AA16G00087, AA17G00026, AA17G00098, AA184G00004, AA185G00004, AA187G00002, AA188G00005, AA18G00010, AA18G00077, AA18G00078,
AA18G00090, AA18G00146, AA18G00195, AA193G00002, AA198G00003, AA198G00004, AA198G00018, AA19G00004, AA19G00033, AA19G00116, AA19G00184, AA19G00274, AA19G00292, AA19G00317, AA19G00347, AA19G00371, AA1G00067, AA1G00148, AA209G00005, AA20G00127, AA21G00007, AA21G00032, AA21G00163, AA21G00164, AA21G00165,
AA21G00225, AA21G00243, AA21G00290, AA21G00297, AA21G00346, AA21G00347, AA21G00562, AA225G00001, AA228G00001, AA22G00076, AA23G00082, AA23G00092, AA23G00093, AA250G00005, AA253G00003, AA25G00052, AA25G00059, AA25G00086, AA25G00146, AA25G00147, AA263G00005, AA26G00094, AA26G00129, AA26G00139, AA26G00172,
AA26G00291, AA26G00394, AA26G00438, AA26G00560, AA26G00586, AA26G00604, AA26G00605, AA26G00644, AA26G00700, AA26G00744, AA26G00758, AA273G00001, AA295G00001, AA29G00007, AA29G00036, AA29G00092, AA29G00093, AA29G00099, AA29G00100, AA29G00114, AA29G00164, AA29G00165, AA29G00170, AA29G00227, AA29G00236,
AA29G00273, AA29G00333, AA2G00035, AA2G00087, AA2G00092, AA2G00103, AA2G00150, AA2G00212, AA30G00004, AA30G00028, AA30G00072, AA30G00123, AA30G00125, AA30G00127, AA30G00175, AA30G00278, AA30G00285, AA30G00319, AA30G00330, AA311G00006, AA312G00001, AA31G00071, AA31G00112, AA31G00163, AA31G00165,
AA31G00171, AA31G00231, AA31G00289, AA31G00346, AA31G00422, AA31G00429, AA31G00448, AA31G00510, AA31G00551, AA31G00581, AA31G00603, AA31G00608, AA31G00622, AA31G00658, AA31G00663, AA31G00664, AA31G00694, AA31G00713, AA31G00787, AA31G00796, AA320G00006, AA326G00002, AA32G00099, AA32G00113, AA32G00119,
AA32G00201, AA32G00221, AA32G00245, AA32G00256, AA32G00257, AA32G00265, AA32G00310, AA32G00326, AA32G00358, AA32G00390, AA32G00408, AA32G00414, AA32G00428, AA32G00512, AA32G00550, AA32G00603, AA32G00611, AA32G00647, AA32G00740, AA32G00760, AA32G00761, AA32G00762, AA32G00763, AA32G00785, AA32G00870,
AA32G00936, AA32G00938, AA32G01017, AA32G01077, AA32G01181, AA32G01182, AA32G01185, AA32G01192, AA32G01230, AA33G00033, AA33G00034, AA33G00053, AA33G00058, AA33G00086, AA33G00104, AA33G00131, AA33G00136, AA33G00137, AA33G00181, AA33G00192, AA33G00226, AA33G00239, AA33G00242, AA33G00247, AA33G00301,
AA33G00324, AA33G00346, AA35G00060, AA35G00076, AA370G00002, AA37G00029, AA38G00048, AA38G00075, AA38G00092, AA38G00095, AA38G00096, AA39G00072, AA39G00087, AA39G00193, AA39G00341, AA39G00375, AA39G00379, AA39G00548, AA39G00550, AA39G00554, AA39G00556, AA39G00573, AA39G00574, AA39G00588, AA39G00624,
AA39G00627, AA39G00657, AA39G00668, AA39G00701, AA39G00730, AA39G00816, AA3G00017, AA3G00046, AA3G00077, AA3G00085, AA3G00136, AA3G00137, AA3G00140, AA3G00141, AA3G00159, AA3G00243, AA3G00258, AA40G00044, AA40G00075, AA40G00190, AA40G00216, AA40G00262, AA40G00270, AA40G00271, AA40G00359,
AA40G00463, AA40G00475, AA40G00484, AA40G00486, AA40G00586, AA40G00617, AA40G00618, AA43G00001, AA44G00162, AA44G00200, AA44G00201, AA44G00231, AA44G00269, AA44G00327, AA44G00328, AA44G00337, AA44G00349, AA44G00350, AA44G00379, AA44G00390, AA44G00566, AA44G00622, AA44G00718, AA44G00719, AA44G00732,
AA46G00091, AA46G00122, AA46G00130, AA46G00166, AA46G00189, AA46G00206, AA46G00207, AA47G00030, AA49G00010, AA49G00051, AA4G00024, AA4G00150, AA4G00156, AA4G00172, AA4G00241, AA4G00248, AA4G00263, AA4G00319, AA4G00325, AA52G00010, AA52G00011, AA53G00001, AA53G00005, AA53G00059, AA53G00060,
AA53G00061, AA53G00062, AA53G00063, AA53G00064, AA53G00065, AA53G00066, AA53G00067, AA53G00068, AA53G00069, AA53G00223, AA53G00240, AA53G00290, AA53G00315, AA53G00316, AA53G00405, AA53G00406, AA53G00407, AA53G00429, AA53G00441, AA53G00463, AA53G00613, AA53G00622, AA53G00630, AA53G00643, AA53G00673,
AA53G00696, AA53G00718, AA53G00719, AA53G00739, AA53G00756, AA53G00811, AA53G00827, AA53G00847, AA53G00871, AA53G00874, AA53G01030, AA53G01231, AA53G01235, AA53G01255, AA53G01383, AA54G00004, AA54G00094, AA54G00103, AA54G00106, AA54G00182, AA54G00186, AA54G00187, AA54G00342, AA54G00355, AA55G00006,
AA56G00006, AA56G00031, AA56G00034, AA578G00001, AA57G00025, AA57G00026, AA57G00047, AA57G00048, AA57G00065, AA57G00101, AA57G00102, AA57G00152, AA57G00219, AA57G00243, AA57G00244, AA57G00298, AA57G00333, AA5G00051, AA5G00053, AA5G00058, AA5G00114, AA5G00125, AA5G00183, AA5G00192, AA5G00240,
AA5G00253, AA60G00060, AA60G00062, AA60G00082, AA60G00148, AA60G00185, AA60G00193, AA60G00202, AA60G00208, AA60G00239, AA60G00248, AA61G00072, AA61G00089, AA61G00123, AA61G00136, AA61G00227, AA61G00280, AA61G00379, AA61G00390, AA61G00490, AA61G00498, AA61G00580, AA61G00609, AA61G00610, AA65G00119,
AA65G00142, AA65G00152, AA65G00156, AA65G00253, AA65G00295, AA65G00313, AA67G00007, AA68G00048, AA693G00002, AA69G00033, AA6G00060, AA6G00233, AA6G00270, AA6G00304, AA73G00017, AA74G00009, AA79G00025, AA79G00026, AA7G00015, AA7G00020, AA7G00061, AA7G00079, AA7G00085, AA7G00115, AA7G00149,
AA80G00004, AA81G00016, AA81G00060, AA83G00008, AA85G00012, AA87G00043, AA87G00124, AA87G00257, AA87G00292, AA87G00341, AA87G00374, AA87G00393, AA89G00005, AA8G00010, AA8G00090, AA8G00192, AA8G00266, AA8G00289, AA8G00327, AA8G00365, AA93G00168, AA93G00174, AA93G00217, AA93G00231, AA93G00256,
AA946G00002, AA96G00010, AA96G00077, AA96G00093, AA96G00120, AA96G00154, AA9G00010, AA9G00106, AA9G00195

Targets with a motif in a conserved element (1476):
AA93G00278, AA34G00049, AA25G00061, AA97G00025, AA29G00245, AA4G00232, AA53G01335, AA54G00274, AA93G00267, AA10G00321, AA108G00002, AA36G00029, AA87G00226, AA4G00118, AA7G00089, AA4G00158, AA183G00005, AA45G00009, AA27G00013, AA65G00284, AA25G00060, AA6G00129, AA61G00522, AA32G00240, AA19G00293,
AA1G00079, AA534G00001, AA16G00030, AA54G00051, AA6G00004, AA61G00565, AA152G00001, AA474G00003, AA35G00015, AA19G00367, AA216G00006, AA93G00061, AA15G00324, AA26G00229, AA32G00451, AA9G00166, AA26G00584, AA468G00004, AA9G00154, AA5G00280, AA39G00350, AA29G00119, AA31G00392, AA8G00321, AA46G00061,
AA37G00191, AA15G00323, AA93G00057, AA44G00182, AA784G00001, AA97G00039, AA21G00478, AA221G00008, AA8G00040, AA53G00363, AA6G00057, AA44G00444, AA6G00308, AA43G00087, AA26G00663, AA31G00215, AA21G00028, AA60G00206, AA19G00131, AA123G00098, AA101G00010, AA61G00600, AA53G00704, AA68G00025, AA41G00005,
AA168G00021, AA39G00199, AA37G00145, AA8G00067, AA23G00056, AA38G00036, AA32G00821, AA43G00039, AA4G00247, AA61G00067, AA11G00098, AA5G00156, AA57G00131, AA31G00506, AA102G00121, AA26G00789, AA60G00064, AA10G00182, AA4G00322, AA21G00249, AA13G00068, AA586G00002, AA26G00072, AA27G00036, AA5G00196,
AA40G00673, AA16G00072, AA61G00066, AA60G00025, AA102G00099, AA57G00130, AA29G00042, AA60G00203, AA57G00248, AA27G00026, AA21G00385, AA39G00184, AA61G00374, AA11G00036, AA65G00051, AA53G01280, AA18G00162, AA33G00075, AA18G00045, AA31G00849, AA21G00475, AA44G00380, AA20G00130, AA44G00439, AA53G00834,
AA40G00053, AA12G00050, AA67G00035, AA7G00065, AA1G00053, AA96G00059, AA93G00279, AA30G00307, AA26G00310, AA53G00765, AA21G00194, AA21G00369, AA4G00245, AA14G00032, AA3G00167, AA4G00169, AA10G00380, AA41G00023, AA71G00015, AA45G00033, AA32G00069, AA30G00096, AA14G00103, AA18G00196, AA786G00001,
AA14G00077, AA118G00055, AA168G00008, AA428G00003, AA32G00187, AA33G00315, AA167G00001, AA7G00060, AA102G00139, AA40G00414, AA23G00063, AA39G00405, AA39G00221, AA4G00316, AA1G00136, AA64G00019, AA40G00218, AA53G00877, AA102G00105, AA151G00009, AA32G00341, AA26G00618, AA40G00568, AA53G00783, AA26G00633,
AA10G00432, AA19G00159, AA10G00483, AA46G00157, AA7G00018, AA4G00288, AA65G00153, AA10G00392, AA57G00201, AA1G00134, AA38G00059, AA53G00170, AA44G00145, AA131G00045, AA61G00171, AA55G00047, AA40G00659, AA53G00204, AA12G00031, AA29G00216, AA44G00299, AA368G00001, AA39G00382, AA61G00459, AA12G00063,
AA90G00060, AA53G01361, AA1G00140, AA53G00208, AA33G00223, AA3G00282, AA89G00016, AA52G00050, AA8G00026, AA15G00028, AA22G00003, AA98G00016, AA53G01403, AA32G00622, AA5G00092, AA74G00027, AA10G00337, AA26G00154, AA39G00793, AA19G00333, AA8G00031, AA6G00172, AA65G00159, AA21G00390, AA14G00037,
AA32G00524, AA53G01279, AA8G00173, AA830G00003, AA34G00022, AA53G00732, AA4G00161, AA3G00076, AA27G00006, AA53G00657, AA131G00021, AA32G00248, AA31G00463, AA40G00340, AA29G00258, AA10G00042, AA10G00253, AA96G00143, AA24G00037, AA29G00106, AA61G00045, AA30G00185, AA54G00339, AA16G00084, AA4G00077,
AA39G00420, AA53G00618, AA4G00284, AA53G00623, AA65G00100, AA61G00286, AA10G00293, AA8G00218, AA39G00779, AA39G00454, AA93G00235, AA37G00192, AA63G00044, AA4G00136, AA8G00028, AA22G00112, AA32G00570, AA13G00135, AA87G00187, AA53G01336, AA26G00479, AA31G00456, AA30G00338, AA114G00009, AA38G00012,
AA44G00198, AA29G00025, AA462G00006, AA40G00434, AA2G00066, AA60G00177, AA228G00010, AA31G00832, AA41G00061, AA3G00179, AA314G00003, AA31G00740, AA26G00173, AA96G00021, AA31G00354, AA118G00020, AA8G00293, AA37G00098, AA1G00142, AA53G00678, AA36G00011, AA96G00032, AA12G00054, AA31G00801, AA31G00281,
AA32G00826, AA33G00249, AA168G00009, AA40G00438, AA32G00288, AA12G00075, AA24G00009, AA3G00016, AA93G00099, AA8G00313, AA53G01014, AA26G00666, AA2G00229, AA1G00035, AA93G00075, AA53G00882, AA46G00020, AA10G00298, AA26G00159, AA7G00021, AA44G00311, AA40G00055, AA109G00007, AA56G00066, AA43G00088,
AA32G00070, AA39G00198, AA53G01397, AA321G00003, AA31G00756, AA60G00026, AA40G00399, AA10G00246, AA4G00008, AA2G00188, AA89G00022, AA53G00172, AA31G00877, AA31G00875, AA53G00167, AA93G00252, AA31G00164, AA27G00017, AA53G00863, AA10G00301, AA29G00220, AA7G00014, AA31G00437, AA53G00775, AA112G00003,
AA60G00029, AA10G00465, AA57G00249, AA19G00147, AA21G00168, AA182G00001, AA23G00049, AA26G00165, AA31G00309, AA40G00261, AA3G00259, AA123G00049, AA60G00253, AA78G00037, AA57G00012, AA814G00001, AA32G00849, AA53G00443, AA65G00338, AA48G00010, AA53G01349, AA32G00062, AA44G00477, AA3G00284, AA46G00051,
AA26G00307, AA61G00403, AA11G00148, AA4G00255, AA157G00001, AA37G00053, AA54G00224, AA31G00290, AA44G00679, AA30G00269, AA41G00003, AA15G00278, AA56G00062, AA93G00124, AA102G00243, AA2G00095, AA44G00326, AA26G00651, AA295G00003, AA31G00770, AA53G01214, AA21G00560, AA20G00081, AA5G00078, AA39G00295,
AA33G00259, AA3G00027, AA3G00317, AA105G00023, AA53G01379, AA128G00001, AA32G00949, AA32G00236, AA12G00032, AA53G01060, AA474G00001, AA198G00024, AA54G00195, AA70G00009, AA198G00033, AA15G00135, AA65G00191, AA44G00449, AA10G00020, AA255G00007, AA32G00723, AA31G00611, AA19G00149, AA5G00039, AA21G00111,
AA33G00153, AA13G00055, AA6G00256, AA40G00648, AA4G00078, AA32G00071, AA11G00021, AA39G00195, AA10G00290, AA44G00578, AA26G00785, AA326G00006, AA93G00247, AA43G00033, AA32G00063, AA60G00117, AA65G00017, AA4G00038, AA40G00328, AA12G00001, AA14G00067, AA57G00432, AA44G00473, AA31G00308, AA53G00525,
AA31G00640, AA30G00365, AA4G00160, AA102G00068, AA1G00015, AA60G00254, AA54G00239, AA44G00058, AA118G00074, AA5G00116, AA10G00469, AA26G00502, AA26G00059, AA61G00334, AA19G00213, AA43G00090, AA3G00039, AA39G00713, AA53G01065, AA2G00146, AA21G00112, AA44G00628, AA89G00059, AA102G00056, AA53G00933,
AA61G00118, AA13G00124, AA19G00313, AA25G00042, AA679G00001, AA110G00001, AA32G00975, AA8G00219, AA17G00058, AA44G00137, AA31G00615, AA5G00286, AA13G00060, AA31G00755, AA1G00111, AA44G00275, AA60G00230, AA26G00675, AA8G00074, AA39G00130, AA61G00560, AA32G00299, AA39G00669, AA19G00093, AA31G00107,
AA30G00291, AA118G00028, AA33G00345, AA91G00011, AA18G00214, AA4G00009, AA78G00007, AA32G01218, AA21G00098, AA26G00007, AA39G00188, AA7G00138, AA25G00035, AA9G00180, AA32G00471, AA53G00747, AA31G00041, AA40G00476, AA29G00318, AA54G00071, AA26G00702, AA57G00029, AA43G00080, AA35G00048, AA21G00287,
AA29G00278, AA53G00857, AA93G00111, AA53G00807, AA34G00038, AA26G00656, AA32G00965, AA32G01166, AA40G00502, AA44G00267, AA53G00828, AA44G00589, AA57G00193, AA47G00021, AA102G00043, AA26G00788, AA53G00656, AA89G00032, AA31G00635, AA10G00181, AA65G00277, AA39G00177, AA32G01056, AA123G00083, AA53G00171,
AA26G00429, AA31G00674, AA19G00229, AA53G00658, AA102G00004, AA60G00050, AA7G00144, AA334G00001, AA123G00016, AA44G00447, AA27G00050, AA61G00504, AA53G01029, AA21G00465, AA54G00406, AA103G00010, AA40G00292, AA29G00251, AA29G00280, AA2G00109, AA14G00033, AA65G00260, AA127G00012, AA29G00281, AA32G00959,
AA44G00180, AA10G00408, AA32G00825, AA40G00154, AA5G00251, AA312G00005, AA31G00870, AA44G00646, AA26G00065, AA6G00255, AA93G00216, AA37G00182, AA15G00194, AA6G00059, AA32G00628, AA40G00638, AA32G00072, AA5G00238, AA54G00422, AA44G00727, AA44G00701, AA32G00552, AA33G00130, AA31G00421, AA89G00007,
AA56G00020, AA44G00143, AA25G00159, AA61G00635, AA93G00064, AA31G00379, AA40G00350, AA32G00547, AA32G00840, AA9G00162, AA21G00100, AA102G00003, AA21G00064, AA53G00447, AA35G00005, AA332G00001, AA31G00431, AA4G00338, AA114G00013, AA32G00101, AA32G01168, AA62G00022, AA44G00174, AA53G00737, AA32G01191,
AA14G00021, AA32G00605, AA30G00309, AA61G00155, AA12G00163, AA79G00049, AA155G00006, AA53G01038, AA32G00801, AA32G00215, AA30G00212, AA53G00450, AA26G00472, AA50G00024, AA15G00023, AA35G00045, AA57G00284, AA20G00134, AA17G00103, AA26G00370, AA87G00207, AA39G00119, AA33G00093, AA8G00038, AA50G00062,
AA39G00714, AA33G00195, AA53G00166, AA87G00095, AA39G00607, AA40G00129, AA31G00198, AA40G00207, AA136G00010, AA81G00013, AA53G00624, AA19G00325, AA102G00046, AA32G00181, AA39G00269, AA96G00130, AA26G00707, AA87G00307, AA56G00037, AA2G00187, AA39G00470, AA7G00122, AA93G00120, AA25G00055, AA21G00146,
AA577G00001, AA18G00102, AA39G00189, AA21G00147, AA10G00372, AA19G00121, AA8G00052, AA6G00063, AA32G00496, AA8G00086, AA8G00115, AA32G00606, AA44G00418, AA10G00105, AA1G00109, AA54G00204, AA19G00235, AA26G00259, AA46G00016, AA6G00015, AA8G00177, AA10G00045, AA33G00127, AA44G00007, AA3G00184,
AA26G00669, AA39G00335, AA62G00015, AA26G00174, AA10G00300, AA13G00016, AA53G00173, AA39G00764, AA30G00293, AA53G00855, AA6G00331, AA31G00089, AA96G00031, AA57G00308, AA96G00068, AA19G00430, AA11G00146, AA8G00135, AA31G00101, AA39G00780, AA27G00207, AA57G00351, AA53G01075, AA102G00124, AA38G00056,
AA5G00289, AA127G00006, AA65G00081, AA29G00210, AA44G00203, AA53G01331, AA21G00569, AA61G00433, AA263G00008, AA4G00196, AA39G00325, AA53G00941, AA2G00215, AA17G00045, AA33G00142, AA19G00164, AA11G00044, AA26G00463, AA19G00165, AA8G00280, AA32G00741, AA31G00106, AA40G00668, AA4G00155, AA32G00824,
AA21G00029, AA255G00008, AA21G00354, AA36G00008, AA30G00275, AA32G00803, AA21G00533, AA8G00310, AA53G00870, AA6G00320, AA63G00029, AA61G00352, AA102G00333, AA53G00922, AA65G00094, AA32G00609, AA106G00013, AA87G00051, AA53G00782, AA4G00291, AA30G00057, AA19G00422, AA32G00066, AA180G00001, AA31G00167,
AA2G00016, AA30G00179, AA72G00014, AA27G00198, AA93G00236, AA60G00156, AA39G00283, AA53G01146, AA19G00273, AA23G00103, AA46G00014, AA26G00805, AA61G00683, AA39G00765, AA21G00239, AA29G00254, AA65G00371, AA18G00184, AA53G01209, AA29G00156, AA32G00819, AA4G00142, AA30G00299, AA5G00103, AA26G00101,
AA39G00102, AA10G00119, AA39G00658, AA39G00549, AA32G00551, AA26G00664, AA154G00012, AA54G00256, AA26G00236, AA32G01107, AA53G01303, AA288G00002, AA19G00272, AA31G00130, AA37G00096, AA2G00078, AA60G00013, AA32G00545, AA9G00161, AA30G00187, AA39G00347, AA96G00090, AA26G00634, AA4G00002, AA21G00011,
AA228G00008, AA4G00275, AA53G00938, AA9G00197, AA26G00092, AA281G00006, AA32G00731, AA32G00519, AA53G00417, AA13G00023, AA26G00227, AA53G01106, AA52G00036, AA10G00462, AA93G00028, AA53G01040, AA44G00433, AA40G00482, AA19G00079, AA4G00307, AA31G00097, AA87G00229, AA54G00419, AA26G00287, AA26G00233,
AA3G00285, AA248G00002, AA32G00401, AA16G00068, AA43G00002, AA26G00509, AA54G00243, AA32G01123, AA31G00853, AA97G00011, AA25G00045, AA123G00070, AA13G00051, AA93G00125, AA7G00039, AA40G00341, AA29G00195, AA31G00474, AA93G00076, AA70G00004, AA123G00173, AA53G00169, AA1036G00004, AA20G00013, AA5G00168,
AA57G00355, AA32G00942, AA118G00008, AA8G00164, AA56G00038, AA76G00005, AA53G00572, AA318G00007, AA31G00816, AA12G00143, AA60G00287, AA44G00144, AA53G01391, AA36G00015, AA40G00537, AA18G00003, AA32G01128, AA44G00451, AA32G00827, AA32G00100, AA61G00447, AA32G00305, AA44G00517, AA123G00158, AA44G00668,
AA30G00310, AA32G00238, AA31G00539, AA65G00028, AA87G00312, AA44G00435, AA260G00004, AA53G00654, AA29G00302, AA32G00097, AA12G00170, AA26G00615, AA29G00139, AA32G01033, AA1G00114, AA491G00001, AA55G00067, AA21G00246, AA32G00067, AA56G00018, AA53G00819, AA1G00041, AA39G00159, AA2G00178, AA39G00795,
AA188G00002, AA60G00174, AA20G00072, AA53G01323, AA65G00165, AA10G00005, AA57G00310, AA53G00519, AA26G00609, AA19G00275, AA60G00022, AA56G00004, AA26G00449, AA61G00595, AA5G00243, AA5G00239, AA53G00503, AA61G00689, AA54G00045, AA44G00583, AA26G00535, AA26G00527, AA166G00004, AA61G00307, AA53G01282,
AA46G00219, AA3G00242, AA32G00823, AA40G00494, AA61G00086, AA19G00236, AA21G00154, AA15G00147, AA61G00085, AA31G00098, AA29G00086, AA57G00387, AA155G00005, AA40G00029, AA19G00151, AA12G00012, AA8G00066, AA10G00482, AA26G00122, AA32G00485, AA207G00009, AA5G00012, AA40G00400, AA31G00389, AA46G00056,
AA32G00822, AA10G00016, AA61G00154, AA123G00106, AA21G00010, AA7G00006, AA53G00451, AA65G00039, AA40G00366, AA44G00136, AA32G00973, AA53G01178, AA32G01030, AA65G00358, AA13G00045, AA32G00820, AA31G00305, AA31G00233, AA27G00051, AA46G00047, AA607G00001, AA40G00468, AA60G00209, AA10G00439, AA53G01304,
AA31G00846, AA21G00471, AA5G00049, AA32G01012, AA31G00353, AA54G00190, AA8G00358, AA19G00354, AA61G00153, AA4G00163, AA3165G00003, AA26G00161, AA32G00029, AA35G00013, AA10G00359, AA196G00001, AA93G00027, AA15G00173, AA2G00135, AA124G00017, AA29G00159, AA21G00482, AA39G00787, AA53G00418, AA2G00218,
AA32G00068, AA19G00467, AA31G00250, AA60G00291, AA19G00223, AA42G00030, AA60G00175, AA26G00771, AA21G00295, AA625G00002, AA53G00216, AA10G00342, AA33G00128, AA70G00030, AA102G00028, AA26G00213, AA32G00615, AA255G00002, AA30G00147, AA53G01327, AA44G00263, AA1G00085, AA12G00173, AA87G00099, AA32G00064,
AA53G01299, AA61G00429, AA90G00033, AA30G00208, AA41G00006, AA53G01076, AA63G00003, AA76G00004, AA34G00044, AA32G00991, AA131G00012, AA14G00007, AA19G00132, AA136G00002, AA32G00587, AA93G00175, AA33G00038, AA31G00851, AA13G00019, AA31G00183, AA31G00020, AA35G00049, AA19G00124, AA40G00289, AA31G00338,
AA46G00193, AA14G00104, AA26G00511, AA31G00182, AA39G00124, AA77G00037, AA40G00422, AA39G00428, AA10G00402, AA641G00001, AA5G00198, AA27G00059, AA81G00031, AA8G00292, AA8G00036, AA96G00065, AA96G00080, AA53G01093, AA53G00924, AA15G00195, AA39G00416, AA93G00123, AA31G00368, AA33G00224, AA32G00597,
AA11G00091, AA102G00285, AA30G00146, AA31G00730, AA32G00955, AA87G00098, AA32G00214, AA96G00131, AA74G00002, AA26G00776, AA37G00036, AA31G00095, AA96G00053, AA60G00072, AA52G00057, AA26G00612, AA102G00071, AA81G00064, AA123G00005, AA53G00625, AA15G00309, AA118G00071, AA31G00765, AA26G00503, AA63G00046,
AA60G00196, AA17G00042, AA31G00254, AA54G00343, AA26G00571, AA31G00287, AA31G00436, AA179G00003, AA26G00410, AA8G00259, AA75G00048, AA5G00124, AA69G00018, AA1G00110, AA558G00001, AA586G00001, AA26G00647, AA96G00112, AA89G00034, AA31G00733, AA61G00578, AA26G00595, AA27G00028, AA6G00162, AA77G00014,
AA29G00264, AA188G00006, AA12G00186, AA3G00118, AA39G00728, AA7G00066, AA54G00353, AA10G00464, AA188G00004, AA21G00205, AA44G00266, AA33G00183, AA39G00147, AA4G00290, AA40G00660, AA93G00117, AA39G00695, AA52G00007, AA61G00248, AA53G00705, AA29G00108, AA53G01378, AA32G01015, AA7G00102, AA100G00006,
AA44G00538, AA39G00251, AA96G00022, AA123G00100, AA10G00208, AA44G00057, AA102G00223, AA93G00192, AA21G00476, AA53G00317, AA53G01175, AA31G00048, AA8G00258, AA26G00780, AA8G00008, AA40G00477, AA87G00302, AA283G00004, AA1G00043, AA74G00007, AA65G00296, AA119G00022, AA36G00063, AA53G00695, AA1G00061,
AA30G00076, AA102G00023, AA60G00238, AA33G00244, AA8G00075, AA105G00036, AA53G01261, AA4G00265, AA61G00534, AA53G00360, AA75G00002, AA39G00769, AA40G00277, AA6G00065, AA10G00168, AA9G00196, AA8G00317, AA39G00435, AA31G00407, AA44G00483, AA31G00034, AA40G00517, AA54G00303, AA4G00122, AA53G00686,
AA27G00064, AA64G00018, AA102G00062, AA29G00204, AA53G00898, AA53G00873, AA39G00481, AA3G00060, AA309G00004, AA53G00876, AA8G00257, AA636G00001, AA32G00316, AA26G00596, AA11G00077, AA5G00060, AA3G00107, AA30G00142, AA31G00037, AA31G00403, AA21G00554, AA21G00322, AA29G00319, AA32G00129, AA65G00193,
AA62G00018, AA46G00046, AA26G00089, AA224G00011, AA39G00162, AA30G00077, AA60G00119, AA44G00234, AA5G00093, AA15G00022, AA53G01406, AA1G00039, AA4G00252, AA65G00330, AA53G00615, AA53G00361, AA8G00194, AA7G00028, AA26G00508, AA53G00821, AA57G00178, AA32G00750, AA32G00860, AA21G00280, AA22G00052,
AA7G00090, AA87G00006, AA101G00004, AA21G00462, AA10G00368, AA30G00182, AA57G00395, AA70G00027, AA18G00075, AA26G00258, AA19G00227, AA32G00065, AA31G00554, AA19G00287, AA87G00258, AA102G00294, AA21G00284, AA16G00065, AA123G00026, AA10G00455, AA32G00262, AA26G00318, AA176G00005, AA29G00313, AA87G00010,
AA31G00860, AA29G00064, AA40G00126, AA40G00433, AA39G00719, AA54G00417, AA4G00098, AA61G00188, AA38G00037, AA102G00106, AA54G00300, AA37G00105, AA40G00117, AA4G00003, AA29G00075, AA529G00004, AA44G00608, AA31G00131, AA26G00761, AA65G00183, AA61G00679, AA32G01122, AA60G00079, AA31G00823, AA29G00315,
AA8G00315, AA208G00004, AA64G00020, AA123G00084, AA102G00138, AA33G00092, AA53G01395, AA93G00165, AA13G00073, AA54G00246, AA53G01288, AA48G00019, AA75G00037, AA14G00018, AA115G00009, AA9G00069, AA39G00253, AA10G00352, AA31G00072, AA32G01232, AA22G00001, AA26G00659, AA53G00560, AA32G00537, AA58G00019,
AA26G00413, AA26G00361, AA60G00051, AA81G00051, AA25G00043, AA26G00150, AA39G00174, AA8G00041, AA61G00583, AA626G00003, AA46G00117, AA31G00282, AA9G00194, AA54G00203, AA26G00619, AA33G00013, AA18G00050, AA1G00112, AA44G00175, AA31G00620, AA127G00014, AA87G00091, AA60G00055, AA9G00063, AA10G00343,
AA32G00405, AA53G00224, AA156G00001, AA31G00862, AA33G00225, AA12G00160, AA8G00111, AA46G00145, AA19G00077, AA21G00454, AA15G00108, AA53G00608, AA39G00326, AA30G00209, AA4G00097, AA44G00288, AA5G00265, AA44G00188, AA93G00020, AA8G00093, AA44G00025, AA65G00242, AA4G00269, AA65G00019, AA42G00004,
AA46G00040, AA65G00331, AA29G00160, AA55G00035, AA44G00223, AA46G00058, AA14G00013, AA21G00483, AA23G00034, AA30G00086, AA33G00282, AA25G00040, AA11G00022, AA25G00162, AA3G00237, AA67G00020, AA37G00198, AA61G00528, AA3G00134, AA61G00234, AA31G00096, AA12G00169, AA31G00645, AA29G00017, AA32G01188,
AA32G00530, AA37G00044, AA150G00002, AA57G00405, AA29G00102, AA26G00058, AA3G00234, AA10G00018, AA40G00491, AA31G00216, AA8G00088, AA32G00907, AA50G00030, AA65G00282, AA43G00003, AA61G00582, AA65G00325, AA60G00023, AA19G00328, AA53G00168, AA31G00462, AA20G00046, AA21G00263, AA61G00502, AA124G00013,
AA64G00008, AA60G00155, AA26G00128, AA53G00203, AA10G00438, AA4G00296, AA33G00250, AA40G00251, AA30G00035, AA102G00119, AA39G00329, AA9G00064, AA53G00473, AA8G00096, AA2G00179, AA394G00010, AA27G00005, AA53G01099, AA19G00472, AA26G00057, AA87G00370, AA25G00092, AA53G01158, AA57G00213, AA734G00001,
AA57G00356
